EMBL GEMs Arenimonas donghaensis DSM 18148 HO3 R19: Alternate Carbon Metabolism
Organism: Arenimonas donghaensis DSM 18148 HO3 R19
34 reactions and 34 genes.
The model file names no subsystems; reactions are grouped by the subsystem or pathway that their identifiers have in BiGG, VMH, KEGG or MetaCyc, so a group may be only a fragment of its pathway.

- 5-Dehydro-D-gluconate + H+ + Nicotinamide adenine dinucleotide phosphate - reduced ⇌ D-Gluconate + Nicotinamide adenine dinucleotide phosphate in the cytosol. 5-dehydro-D-gluconate reductase (EC 1.1.1.69), encoded by WP_034224429.1.
- D-Ribulose 5-phosphate ⇌ D-Arabinose 5-phosphate in the cytosol. Arabinose-5-phosphate isomerase (EC 5.3.1.13), encoded by WP_034222111.1.
- ATP + Coenzyme A + Propionate (n-C3:0) → ADP + Phosphate + Propanoyl-CoA in the cytosol. Acetate-CoA ligase (ADP-forming) (EC 6.2.1.13), encoded by WP_034224315.1.
- H2O + Oxaloacetate + Propanoyl-CoA → 2-Methylcitrate + Coenzyme A + H+ in the cytosol. 2-methylcitrate synthase (EC 2.3.3.5), encoded by WP_034225614.1.
- 2-Methylcitrate → Cis-2-Methylaconitate + H2O in the cytosol. 2-methylcitrate dehydratase (EC 4.2.1.79), encoded by WP_034225618.1.
- Cis-2-Methylaconitate + H2O ⇌ Methylisocitrate in the cytosol. 2-methylisocitrate dehydratase (EC 4.2.1.99), encoded by WP_034220419.1 or WP_034221462.1.
- Methylisocitrate ⇌ Pyruvate + Succinate in the cytosol. Methylisocitrate lyase (EC 4.1.3.30), encoded by WP_034225084.1 or WP_034225612.1.
- N-acetylmuramate 6-phosphate + H2O → N-Acetyl-D-glucosamine 6-phosphate + D-Lactate in the cytosol. N-acetylmuramate 6-phosphate hydrolase (EC 4.2.1.126), no gene assigned.
- N-Acetyl-D-glucosamine 6-phosphate + H2O → Acetate + D-Glucosamine 6-phosphate in the cytosol. N-acetylglucosamine-6-phosphate deacetylase (EC 3.5.1.25), no gene assigned.
- Adenosine + H2O → Adenine + D-Ribose in the cytosol. Adenosine hydrolase (EC 3.2.2.8), encoded by WP_034225387.1.
- ATP + D-Ribose → ADP + H+ + Alpha-D-Ribose 5-phosphate in the cytosol. Ribokinase (EC 2.7.1.15), encoded by WP_034225288.1.
- D-Glyceraldehyde + H+ + Nicotinamide adenine dinucleotide - reduced ⇌ Glycerol + Nicotinamide adenine dinucleotide in the cytosol. Alcohol dehydrogenase (glycerol) (EC 1.1.1.72), encoded by WP_034222643.1 or WP_034225086.1.
- Nicotinamide adenine dinucleotide + Butanol ⇌ Butanal + H+ + Nicotinamide adenine dinucleotide - reduced in the cytosol. Alcohol dehydrogenase (butanol) (EC 1.1.1, 1.1.1.-), encoded by WP_034225086.1.
- Acetaldehyde + H2O + Nicotinamide adenine dinucleotide → Acetate + 2 H+ + Nicotinamide adenine dinucleotide - reduced in the cytosol. Aldehyde dehydrogenase (acetaldehyde, NAD) (EC 1.2.1.5), encoded by WP_034219796.1.
- Allantoate + 2 H+ + 2 H2O → CO2 + 2 Ammonium + (-)-Ureidoglycolate in the cytosol. Allantoate amidohydrolase (EC 3.5.3.9), no gene assigned.
- D Arabinose ⇌ D-Ribulose in the cytosol. L-fucose isomerase (EC 5.3.1.3), encoded by WP_034226056.1.
- H2O + Cyclic diguanosine monophosphate → H+ + 5-Phosphoguanylyl(3->5)guanosine in the cytosol. 3,5-cyclic-nucleotide phosphodiesterase, encoded by WP_034221914.1 or WP_034224215.1 or WP_051924256.1 or WP_084695831.1 or WP_084695921.1 or WP_084695949.1 or WP_084696005.1 or WP_084696009.1.
- Cytidine + H2O → Cytosine + D-Ribose in the cytosol. Cytidine hydrolase (EC 3.2.2.8), encoded by WP_034225387.1.
- D-tartrate → H2O + Oxaloacetate in the cytosol. D(-)-tartrate dehydratase (EC 4.2.1.81), encoded by WP_034221477.1.
- Formyl-CoA + Oxalate ⇌ Formate + Oxalyl-CoA in the cytosol. Formyl-CoA Transferase (EC 2.8.3.16), encoded by WP_034223073.1.
- Glycerol 3-phosphate + Nicotinamide adenine dinucleotide phosphate ⇌ Dihydroxyacetone phosphate + H+ + Nicotinamide adenine dinucleotide phosphate - reduced in the cytosol. Glycerol-3-phosphate dehydrogenase (NADP) (EC 1.1.1.94), encoded by WP_034224248.1.
- H2O + L-Lactaldehyde + Nicotinamide adenine dinucleotide → 2 H+ + L-Lactate + Nicotinamide adenine dinucleotide - reduced in the cytosol. Lactaldehyde dehydrogenase (EC 1.2.1.22), encoded by WP_034222643.1.
- H+ + L-Lactaldehyde + Nicotinamide adenine dinucleotide - reduced ⇌ (S)-Propane-1,2-diol + Nicotinamide adenine dinucleotide in the cytosol. Lacaldehyde reductase (S-propane-1,2-diol forming) (EC 1.1.1.77), no gene assigned.
- 2-Phosphoglycolate + H2O → Glycolate + Phosphate in the cytosol. Phosphoglycolate phosphatase (EC 3.1.3.18), encoded by WP_034219821.1 or WP_034225353.1.
- D-Glucose 1-phosphate ⇌ D-Glucose 6-phosphate in the cytosol. Phosphoglucomutase (EC 5.4.2.5), no gene assigned.
- D-Mannose 1-phosphate ⇌ D-Mannose 6-phosphate in the cytosol. Phosphomannomutase (EC 5.4.2.8), encoded by WP_051924582.1.
- 2-Hydroxy-3-oxopropanoate + H+ + Nicotinamide adenine dinucleotide - reduced ⇌ (R)-Glycerate + Nicotinamide adenine dinucleotide in the cytosol. Tartronate semialdehyde reductase (EC 1.1.1.60), encoded by WP_034224902.1.
- UDPglucose ⇌ UDPgalactose in the cytosol. UDPglucose 4-epimerase (EC 5.1.3.2), encoded by WP_034220342.1.
- H2O + Uridine → D-Ribose + Uracil in the cytosol. Uridine hydrolase (EC 3.2.2.3), encoded by WP_034225387.1.
- (S)-3-Methyl-2-oxopentanoate + Coenzyme A + Ferredoxin (oxidized form 4:2) ⇌ CO2 + H+ + 2-Methylbutanoyl-CoA + Ferredoxin (reduced form 4:2) in the cytosol. 3-methyl-2-oxopentanoate dehydrogenase (ferredoxin), no gene assigned.
- Gamma-glutamyl-gamma-butyraldehyde + H2O + Nicotinamide adenine dinucleotide phosphate ⇌ Gamma-glutamyl-gamma aminobutyric acid + 2 H+ + Nicotinamide adenine dinucleotide phosphate - reduced in the cytosol. Gamma-glutamyl-gamma aminobutyric acid dehydrogenase (EC 1.2.1.-), no gene assigned.
- Gamma-glutamyl-gamma aminobutyric acid + H2O → 4-Aminobutanoate + L-Glutamate in the cytosol. Gamma-glutamyl-gamma-aminobutyric acid hydrolase (EC 3.5.1.94), encoded by WP_034220449.1.
- ATP + L-Glutamate + Putrescine → ADP + Gamma-glutamyl-putrescine + H+ + Phosphate in the cytosol. Gamma glutamyl putrescine synthase (EC 6.3.1.11), encoded by WP_034220451.1.
- Gamma-glutamyl-putrescine + H2O + O2 → Gamma-glutamyl-gamma-butyraldehyde + Hydrogen peroxide + Ammonium in the cytosol. Gamma glutamyl putrescine oxidase, encoded by WP_034220453.1.

Genes: WP_034224429.1, WP_034222111.1, WP_034224315.1, WP_034225387.1, WP_034222643.1, WP_034225086.1, WP_034219796.1, WP_034226056.1, WP_034221914.1, WP_034224215.1, WP_051924256.1, WP_084695831.1, WP_084695921.1, WP_084695949.1, WP_084696005.1, WP_084696009.1, WP_034221477.1, WP_034223073.1, WP_034224248.1, WP_034220449.1, WP_034220453.1, WP_034220451.1, WP_034225618.1, WP_034225084.1, WP_034225612.1, WP_034225614.1, WP_034220419.1, WP_034221462.1, WP_034219821.1, WP_034225353.1, WP_051924582.1, WP_034225288.1, WP_034224902.1, WP_034220342.1